IMP biosynthesis via de novo pathway in Gracilibacillus boraciitolerans JCM 21714

Class: Purine metabolism. Proteins placed by automatic annotation (unreviewed entries).

Sub-pathway: IMP from 5-formamido-1-(5-phospho-D-ribosyl)imidazole-4-carboxamide
Step 1 of 1: IMP cyclohydrolase (EC 3.5.4.10); phosphoribosylaminoimidazolecarboxamide formyltransferase (EC 2.1.2.3). Genes: purH (JCM21714_1318, W4VHN3)
  IMP + H2O = 5-formamido-1-(5-phospho-D-ribosyl)imidazole-4-carboxamide [RHEA:18445]
  (6R)-10-formyltetrahydrofolate + 5-amino-1-(5-phospho-beta-D-ribosyl)imidazole-4-carboxamide = 5-formamido-1-(5-phospho-D-ribosyl)imidazole-4-carboxamide + (6S)-5,6,7,8-tetrahydrofolate [RHEA:22192]

Sub-pathway: N(2)-formyl-N(1)-(5-phospho-D-ribosyl)glycinamide from N(1)-(5-phospho-D-ribosyl)glycinamide (10-formyl THF route)
Step 1 of 1: phosphoribosylglycinamide formyltransferase 1 (EC 2.1.2.2). Genes: purN (JCM21714_1319, W4VHU3)
  N(1)-(5-phospho-beta-D-ribosyl)glycinamide + (6R)-10-formyltetrahydrofolate = N(2)-formyl-N(1)-(5-phospho-beta-D-ribosyl)glycinamide + (6S)-5,6,7,8-tetrahydrofolate + H(+) [RHEA:15053]

Sub-pathway: 5-amino-1-(5-phospho-D-ribosyl)imidazole from N(2)-formyl-N(1)-(5-phospho-D-ribosyl)glycinamide
Step 1 of 2: phosphoribosylformylglycinamidine synthase (EC 6.3.5.3). Genes: purL (JCM21714_1324, W4VHN8)
  N(2)-formyl-N(1)-(5-phospho-beta-D-ribosyl)glycinamide + L-glutamine + ATP + H2O = 2-formamido-N(1)-(5-O-phospho-beta-D-ribosyl)acetamidine + L-glutamate + ADP + phosphate + H(+) [RHEA:17129]
Step 1 of 2: phosphoribosylformylglycinamidine synthase (EC 6.3.5.3); glutaminase (EC 3.5.1.2). Genes: purQ (JCM21714_1325, W4VHU9)
  N(2)-formyl-N(1)-(5-phospho-beta-D-ribosyl)glycinamide + L-glutamine + ATP + H2O = 2-formamido-N(1)-(5-O-phospho-beta-D-ribosyl)acetamidine + L-glutamate + ADP + phosphate + H(+) [RHEA:17129]
  L-glutamine + H2O = L-glutamate + NH4(+) [RHEA:15889]
Step 2 of 2: phosphoribosylformylglycinamidine cyclo-ligase (EC 6.3.3.1). Genes: purM (JCM21714_1320, W4VG06)
  2-formamido-N(1)-(5-O-phospho-beta-D-ribosyl)acetamidine + ATP = 5-amino-1-(5-phospho-beta-D-ribosyl)imidazole + ADP + phosphate + H(+) [RHEA:23032]

Sub-pathway: 5-amino-1-(5-phospho-D-ribosyl)imidazole-4-carboxylate from 5-amino-1-(5-phospho-D-ribosyl)imidazole (N5-CAIR route)
Step 1 of 2: 5-(carboxyamino)imidazole ribonucleotide synthase (EC 6.3.4.18). Genes: purK (JCM21714_1329, W4VHP4)
  5-amino-1-(5-phospho-beta-D-ribosyl)imidazole + hydrogencarbonate + ATP = 5-carboxyamino-1-(5-phospho-D-ribosyl)imidazole + ADP + phosphate + 2 H(+) [RHEA:19317]

Sub-pathway: 5-amino-1-(5-phospho-D-ribosyl)imidazole-4-carboxamide from 5-amino-1-(5-phospho-D-ribosyl)imidazole-4-carboxylate
Step 1 of 2: phosphoribosylaminoimidazolesuccinocarboxamide synthase (EC 6.3.2.6). Genes: purC (JCM21714_1326, W4VG12)
  5-amino-1-(5-phospho-D-ribosyl)imidazole-4-carboxylate + L-aspartate + ATP = (2S)-2-[5-amino-1-(5-phospho-beta-D-ribosyl)imidazole-4-carboxamido]succinate + ADP + phosphate + 2 H(+) [RHEA:22628]

Not placed at a step:
Other members. Genes: JCM21714_1322 (W4VGN5)
